Biosynthesis of various antibiotics - Paenibacillus aurantius
KEGG pathway paun00998
Organism: Paenibacillus aurantius (Prokaryotes > Bacteria > Bacilli > Paenibacillus)
Projected from a reference pathway through KEGG orthologs, so not all of it need apply to this organism.
Class: Metabolism > Biosynthesis of other secondary metabolites

## Reactions
* Anthraniloyl-CoA => 2-Methylquinolin-4-ol. Anthraniloyl-CoA + 2 Malonyl-CoA <=> 2-Methylquinolin-4-ol + 3 CO2 + 3 CoA (R12049, EC 2.3.1.-). Catalysed by acyl carrier protein: acpP (MJA45_11980).
* L-Dihydroanticapsin => L-Anticapsin. L-Dihydroanticapsin + NAD+ <=> L-Anticapsin + NADH + H+ (R10917, EC 1.1.1.385). Catalysed by dihydroanticapsin dehydrogenase: MJA45_08550.
* L-2,3-Diaminopropanoate => N3-Fumaroyl-L-2,3-diaminopropanoate. ATP + Fumarate + L-2,3-Diaminopropanoate <=> AMP + Diphosphate + N3-Fumaroyl-L-2,3-diaminopropanoate (R10940, EC 6.3.2.46). Catalysed by fumarate---(S)-2,3-diaminopropanoate ligase: MJA45_28000.
* O-Phospho-L-serine => N-[(2S)-2-Amino-2-carboxyethyl]-L-glutamate. O-Phospho-L-serine + L-Glutamate <=> N-[(2S)-2-Amino-2-carboxyethyl]-L-glutamate + Orthophosphate (R11705, EC 2.5.1.140). Catalysed by N-(2-amino-2-carboxyethyl)-L-glutamate synthase: sbnA (MJA45_28005).
